Chorismate biosynthesis in Pantoea vagans

Class: Metabolic intermediate biosynthesis. Proteins placed by automatic annotation (unreviewed entries).

Sub-pathway: chorismate from D-erythrose 4-phosphate and phosphoenolpyruvate
Step 1 of 7: 3-deoxy-7-phosphoheptulonate synthase (EC 2.5.1.54). Genes: LK04_12945 (A0A0U3K0Q1), LK04_03670 (A0A0U3T957), LK04_10385 (A0A0U3UB62)
  D-erythrose 4-phosphate + phosphoenolpyruvate + H2O = 7-phospho-2-dehydro-3-deoxy-D-arabino-heptonate + phosphate [RHEA:14717]
Step 2 of 7: 3-dehydroquinate synthase (EC 4.2.3.4). Genes: aroB (LK04_00635, A0A0U3V852)
  7-phospho-2-dehydro-3-deoxy-D-arabino-heptonate = 3-dehydroquinate + phosphate [RHEA:21968]
Step 3 of 7: 3-dehydroquinate dehydratase (EC 4.2.1.10). Genes: aroQ (LK04_01160, A0A0U3V8F6)
  3-dehydroquinate = 3-dehydroshikimate + H2O [RHEA:21096]
Step 4 of 7: shikimate dehydrogenase (NADP(+)) (EC 1.1.1.25). Genes: aroE (LK04_01055, A0A0U3TAX8)
  shikimate + NADP(+) = 3-dehydroshikimate + NADPH + H(+) [RHEA:17737]
Step 5 of 7: shikimate kinase (EC 2.7.1.71). Genes: aroK (LK04_14250, A0A0U3T602), aroK (LK04_00630, A0A0U3T7F2)
  shikimate + ATP = 3-phosphoshikimate + ADP + H(+) [RHEA:13121]
Step 6 of 7: 3-phosphoshikimate 1-carboxyvinyltransferase (EC 2.5.1.19). Genes: aroA (LK04_12060, A0A0U3UG91)
  3-phosphoshikimate + phosphoenolpyruvate = 5-O-(1-carboxyvinyl)-3-phosphoshikimate + phosphate [RHEA:21256]
Step 7 of 7: chorismate synthase (EC 4.2.3.5). Genes: aroC (LK04_05270, A0A0U3UMP4)
  5-O-(1-carboxyvinyl)-3-phosphoshikimate = chorismate + phosphate [RHEA:21020]
